DNA replication - Acetivibrio clariflavus
KEGG pathway ccl03030
Organism: Acetivibrio clariflavus (Prokaryotes > Bacteria > Clostridia > Acetivibrio)
Derived from the reference map by orthology, which does not show that the pathway is active here.
Class: Genetic Information Processing > Replication and repair

[Genes]
* Clocl_2233: DNA-directed DNA polymerase III PolC [K02337; EC 2.7.7.7]
* Clocl_1903: DNA polymerase III, alpha chain [K03763; EC 2.7.7.7]
* Clocl_0137: DNA polymerase III, subunit gamma/tau [K02343; EC 2.7.7.7]
* Clocl_4028: DNA polymerase III, delta'' subunit [K02341; EC 2.7.7.7]
* Clocl_2537: DNA polymerase III, delta subunit [K02340; EC 2.7.7.7]
* Clocl_0002: DNA polymerase III, beta subunit [K02338; EC 2.7.7.7]
* Clocl_0124: replicative DNA helicase [K02314; EC 5.6.2.3]
* Clocl_0245: DNA primase [K02316; EC 2.7.7.101]
* Clocl_2119: DNA primase, catalytic core [K02316; EC 2.7.7.101]
* Clocl_4133: single stranded DNA-binding protein [K03111]
* Clocl_1464: ribonuclease HI [K03469; EC 3.1.26.4]
* Clocl_1813: ribonuclease HII [K03470; EC 3.1.26.4]
* Clocl_2645: DNA polymerase I [K02335; EC 2.7.7.7]
* Clocl_2532: DNA ligase, NAD-dependent [K01972; EC 6.5.1.2]
